2-deoxy-D-ribose 1-phosphate degradation in Renibacterium salmoninarum ATCC 33209

Class: Carbohydrate degradation. Proteins placed by automatic annotation (unreviewed entries).

Sub-pathway: D-glyceraldehyde 3-phosphate and acetaldehyde from 2-deoxy-alpha-D-ribose 1-phosphate
Step 2 of 2: deoxyribose-phosphate aldolase (EC 4.1.2.4). Genes: deoC (RSal33209_2966, A9WU17)
  2-deoxy-D-ribose 5-phosphate = D-glyceraldehyde 3-phosphate + acetaldehyde [RHEA:12821]
